Pyridoxal 5'-phosphate salvage in Streptomyces chattanoogensis

Class: Cofactor metabolism. Proteins placed by automatic annotation (unreviewed entries).

Sub-pathway: pyridoxal 5'-phosphate from pyridoxine 5'-phosphate
Step 1 of 1: pyridoxal 5'-phosphate synthase (EC 1.4.3.5). Genes: pdxH (ADL29_04390, A0A0N0H3N4)
  pyridoxine 5'-phosphate + O2 = pyridoxal 5'-phosphate + H2O2 [RHEA:15149]
  pyridoxamine 5'-phosphate + O2 + H2O = pyridoxal 5'-phosphate + H2O2 + NH4(+) [RHEA:15817]
